Mevalonate pathway in Aspergillus oryzae
Subsystem of pAo_NRRL_2217 (panAsp-GEM), a genome-scale metabolic model of Aspergillus oryzae. It holds 14 reactions and 20 genes.

reaction | equation | compartment | EC | gene rule | PMID
r1460: Acylglycerol lipase | H2O + 1-monoglycerides -> 0.272 palmitate + 0.0051 hexadecenoate + 0.0304 stearate + 0.1534 oleic acid + 0.5573 linoleate + 0.0404 octadecatrienoic acid + glycerol | cytoplasm | 3.1.1.23 | - | -
r1462: Acylglycerol lipase | H2O + 1-monoglycerides -> free fatty acids + glycerol | cytoplasm | 3.1.1.23 | - | -
r1464: Acetyl-CoA-acetyltransferase | 2 acetyl-CoA <-> acetoacetyl-CoA + CoA | peroxisome | 2.3.1.9 | cluster_9393 | -
r1468: HMG-CoA reductase | CoA + (R)-mevalonate + 2 NADP(+) <-> (S)-3-hydroxy-3-methylglutaryl-CoA + 2 NADPH | cytoplasm | 1.1.1.34 | cluster_217 or cluster_97 | -
r1466: Hydroxymethylglutaryl-CoA synthase | CoA + (S)-3-hydroxy-3-methylglutaryl-CoA <-> acetoacetyl-CoA + acetyl-CoA + H2O | cytoplasm | 2.3.3.10 | cluster_1324 or cluster_4542 | -
r1465: Acetyl-CoA-acetyltransferase | 2 acetyl-CoA <-> acetoacetyl-CoA + CoA | cytoplasm | 2.3.1.9 | cluster_7145 | -
r1470: Mevalonate kinase | ATP + (R)-mevalonate -> ADP + (R)-5-phosphomevalonate | cytoplasm | 2.7.1.36 | cluster_7218 | -
r1471: Phosphomevalonate kinase | ATP + (R)-5-phosphomevalonate -> ADP + (R)-5-diphosphomevalonate | cytoplasm | 2.7.4.2 | cluster_8679 | -
r1472: Diphosphomevalonate decarboxylase | ATP + (R)-5-diphosphomevalonate -> ADP + CO2 + isopentenyl diphosphate + phosphate | cytoplasm | 4.1.1.33 | cluster_10594 | -
r1473: Isopentenyl-diphosphate delta-isomerase | isopentenyl diphosphate <-> dimethylallyl diphosphate | cytoplasm | 5.3.3.2 | cluster_2942 | -
r1475: Farnesyl-pyrophosphate synthetase | dimethylallyl diphosphate + isopentenyl diphosphate -> geranyl diphosphate + diphosphate | cytoplasm | 2.5.1.1 | cluster_11578 | -
r1476: Farnesyl-pyrophosphate synthetase | geranyl diphosphate + isopentenyl diphosphate -> 2-trans,6-trans-farnesyl diphosphate + diphosphate | cytoplasm | 2.5.1.10 | cluster_11578 | -
r1477: Geranylgeranylpyrophosphate synthetase | 2-trans,6-trans-farnesyl diphosphate + isopentenyl diphosphate -> geranylgeranyl diphosphate + diphosphate | cytoplasm | 2.5.1.29 | cluster_10810 or cluster_13079 or cluster_1439 or cluster_1636 or cluster_1648 or cluster_3100 or cluster_4305 or cluster_6343 or cluster_9270 | -
r1486: Di-trans,poly-cis-decaprenylcistransferase | 2-trans,6-trans-farnesyl diphosphate + isopentenyl diphosphate -> diphosphate + 2-cis,6-trans,10-trans-geranylgeranyl diphosphate | cytoplasm | 2.5.1.31 | - | -

Genes: cluster_9393, cluster_7145, cluster_1324, cluster_4542, cluster_217, cluster_97, cluster_7218, cluster_8679, cluster_10594, cluster_2942, cluster_11578, cluster_10810, cluster_13079, cluster_1439, cluster_1636, cluster_1648, cluster_3100, cluster_4305, cluster_6343, cluster_9270